Ribosome 50S subunit in Gloeothece verrucosa PCC 7822

Genome GCF_000147335.1 (Cyanobacteriota); 32 of 33 orthologous groups present.

- RplA, Ribosomal protein L1 (COG0081): CYAN7822_RS13295 (WP_013322792.1, 237 aa)
- RplB, Ribosomal protein L2 (COG0090): CYAN7822_RS24710 (WP_013324986.1, 277 aa)
- RplC, Ribosomal protein L3 (COG0087): CYAN7822_RS24725 (WP_013324989.1, 212 aa)
- RplD, Ribosomal protein L4 (COG0088): CYAN7822_RS24720 (WP_013324988.1, 210 aa)
- RplE, Ribosomal protein L5 (COG0094): CYAN7822_RS24665 (WP_013324977.1, 180 aa)
- RplF, Ribosomal protein L6P/L9E (COG0097): CYAN7822_RS24655 (WP_013324975.1, 179 aa)
- RplI, Ribosomal protein L9 (COG0359): CYAN7822_RS14545 (WP_013323027.1, 152 aa)
- RplJ, Ribosomal protein L10 (COG0244): CYAN7822_RS13290 (WP_013322791.1, 175 aa)
- RplK, Ribosomal protein L11 (COG0080): CYAN7822_RS13300 (WP_013322793.1, 141 aa)
- RplL, Ribosomal protein L7/L12 (COG0222): CYAN7822_RS13285 (WP_013322790.1, 129 aa)
- RplM, Ribosomal protein L13 (COG0102): CYAN7822_RS24595 (WP_013324962.1, 151 aa)
- RplN, Ribosomal protein L14 (COG0093): CYAN7822_RS24675 (WP_013324979.1, 122 aa)
- RplO, Ribosomal protein L15 (COG0200): CYAN7822_RS24640 (WP_013324972.1, 157 aa)
- RplP, Ribosomal protein L16/L10AE (COG0197): CYAN7822_RS24690 (WP_013324982.1, 139 aa)
- RplQ, Ribosomal protein L17 (COG0203): CYAN7822_RS24605 (WP_013324964.1, 116 aa)
- RplR, Ribosomal protein L18 (COG0256): CYAN7822_RS24650 (WP_013324974.1, 120 aa)
- RplS, Ribosomal protein L19 (COG0335): CYAN7822_RS13320 (WP_013322796.1, 120 aa)
- RplT, Ribosomal protein L20 (COG0292): CYAN7822_RS19500 (WP_013323972.1, 117 aa)
- RplU, Ribosomal protein L21 (COG0261): CYAN7822_RS06345 (WP_013321413.1, 134 aa)
- RplV, Ribosomal protein L22 (COG0091): CYAN7822_RS24700 (WP_041933381.1, 120 aa)
- RplW, Ribosomal protein L23 (COG0089): CYAN7822_RS24715 (WP_013324987.1, 107 aa)
- RplX, Ribosomal protein L24 (COG0198): CYAN7822_RS24670 (WP_013324978.1, 120 aa)
- RplY, Ribosomal protein L25 (general stress protein Ctc) (COG1825): CYAN7822_RS05615 (WP_013321269.1, 191 aa)
- RpmA, Ribosomal protein L27 (COG0211): CYAN7822_RS06340 (WP_013321412.1, 92 aa)
- RpmB, Ribosomal protein L28 (COG0227): CYAN7822_RS22850 (WP_013324612.1, 78 aa)
- RpmC, Ribosomal protein L29 (COG0255): CYAN7822_RS24685 (WP_013324981.1, 81 aa)
- RpmE, Ribosomal protein L31 (COG0254): CYAN7822_RS24585 (WP_013324960.1, 83 aa)
- RpmF, Ribosomal protein L32 (COG0333): CYAN7822_RS05895 (WP_013321324.1, 59 aa)
- RpmG, Ribosomal protein L33 (COG0267): CYAN7822_RS35635 (WP_013322314.1, 64 aa)
- RpmH, Ribosomal protein L34 (COG0230): CYAN7822_RS35710 (WP_013322866.1, 48 aa)
- RpmI, Ribosomal protein L35 (COG0291): CYAN7822_RS19505 (WP_013323973.1, 67 aa)
- RpmJ, Ribosomal protein L36 (COG0257): CYAN7822_RS36050 (WP_013324968.1, 37 aa)
Not found in this genome: RpmD (COG1841)
